Cc04_g14150 targets (part 2 of 3)
Coffea canephora, PlantRegMap

Method: promoter scan with the factor's binding motif, no further support

Genes with the motif in their promoter, continued:
Cc11_g13130, Cc07_g05010, Cc09_g08370, Cc02_g35760, Cc02_g29480, Cc04_g15920, Cc07_g05500, Cc09_g03250, Cc08_g05870, Cc02_g37990, Cc00_g08180, Cc07_g09220, Cc02_g25000, Cc06_g12460, Cc04_g13900, Cc01_g19050, Cc06_g08370, Cc06_g10620, Cc10_g03260, Cc06_g18700, Cc09_g10630, Cc00_g22120, Cc11_g03600, Cc06_g09040, Cc03_g12790,
Cc04_g05170, Cc02_g27290, Cc03_g03930, Cc02_g15640, Cc00_g05130, Cc03_g04380, Cc06_g10050, Cc02_g18920, Cc10_g11870, Cc08_g05090, Cc06_g01890, Cc04_g06260, Cc04_g00950, Cc07_g09550, Cc07_g04300, Cc07_g17760, Cc07_g11990, Cc00_g10910, Cc03_g06590, Cc06_g19540, Cc03_g05940, Cc08_g07820, Cc01_g19460, Cc07_g09470, Cc10_g02050,
Cc05_g06310, Cc06_g07600, Cc11_g00990, Cc00_g36020, Cc02_g15680, Cc08_g05610, Cc02_g37310, Cc00_g25510, Cc04_g12470, Cc04_g11850, Cc05_g07530, Cc00_g20910, Cc08_g17050, Cc03_g15090, Cc07_g12910, Cc02_g31890, Cc01_g14720, Cc03_g13930, Cc03_g01510, Cc00_g12690, Cc07_g17190, Cc02_g30950, Cc03_g09540, Cc10_g10790, Cc09_g02960,
Cc10_g15790, Cc08_g05000, Cc10_g00260, Cc02_g20560, Cc01_g00840, Cc08_g13510, Cc09_g02610, Cc02_g23660, Cc06_g01710, Cc00_g18660, Cc00_g25350, Cc01_g04120, Cc02_g08060, Cc00_g10210, Cc08_g01500, Cc00_g05380, Cc01_g06280, Cc02_g00020, Cc07_g17600, Cc11_g14270, Cc05_g06580, Cc02_g00690, Cc03_g14310, Cc00_g20560, Cc09_g06180,
Cc07_g18630, Cc11_g17030, Cc07_g09260, Cc08_g06360, Cc06_g18030, Cc07_g08250, Cc05_g15790, Cc02_g23270, Cc04_g10780, Cc04_g14650, Cc06_g16650, Cc06_g08870, Cc00_g06190, Cc02_g01060, Cc00_g17420, Cc02_g00790, Cc01_g09430, Cc02_g20220, Cc01_g09360, Cc02_g06510, Cc10_g06760, Cc04_g09680, Cc00_g35600, Cc06_g08020, Cc06_g00510,
Cc08_g01510, Cc05_g05160, Cc04_g07940, Cc08_g00450, Cc01_g19560, Cc05_g02620, Cc11_g00980, Cc01_g02650, Cc08_g01520, Cc07_g11660, Cc02_g07480, Cc02_g06620, Cc10_g13740, Cc02_g22180, Cc02_g01030, Cc00_g04790, Cc01_g16750, Cc01_g11370, Cc00_g13980, Cc00_g01550, Cc00_g15000, Cc02_g00250, Cc10_g01320, Cc08_g11150, Cc03_g15030,
Cc08_g09130, Cc11_g06450, Cc11_g08220, Cc01_g11510, Cc01_g07710, Cc08_g16690, Cc02_g05780, Cc04_g02590, Cc05_g11380, Cc02_g37480, Cc10_g04460, Cc06_g04470, Cc02_g20490, Cc03_g15280, Cc10_g15110, Cc04_g00810, Cc08_g06960, Cc00_g19380, Cc06_g13320, Cc08_g09020, Cc07_g00530, Cc07_g03880, Cc05_g11300, Cc02_g20610, Cc11_g02290,
Cc04_g01860, Cc02_g05160, Cc07_g02420, Cc11_g10780, Cc11_g03460, Cc11_g03320, Cc02_g19570, Cc01_g15120, Cc04_g13430, Cc07_g02750, Cc00_g09410, Cc03_g15990, Cc01_g08540, Cc06_g00160, Cc01_g04620, Cc04_g05100, Cc07_g15430, Cc10_g00630, Cc05_g02960, Cc10_g04430, Cc05_g16510, Cc10_g15870, Cc02_g32240, Cc10_g05860, Cc08_g11380,
Cc02_g37660, Cc08_g02330, Cc01_g01650, Cc02_g01100, Cc07_g16710, Cc10_g05640, Cc04_g00880, Cc07_g17450, Cc02_g35980, Cc08_g10450, Cc10_g02150, Cc03_g04840, Cc00_g14940, Cc01_g14900, Cc05_g07570, Cc02_g38370, Cc05_g14250, Cc05_g12500, Cc05_g04200, Cc06_g05330, Cc09_g02990, Cc05_g01790, Cc01_g15660, Cc08_g04670, Cc08_g09900,
Cc02_g09580, Cc00_g25530, Cc04_g07080, Cc07_g04040, Cc06_g01680, Cc00_g08370, Cc10_g08200, Cc02_g04430, Cc11_g15210, Cc07_g02380, Cc01_g12260, Cc04_g05850, Cc05_g08710, Cc07_g11360, Cc07_g12460, Cc06_g21380, Cc04_g08240, Cc01_g08590, Cc10_g10240, Cc02_g37620, Cc02_g14560, Cc02_g18660, Cc01_g21370, Cc02_g35470, Cc06_g20540,
Cc08_g13420, Cc05_g13110, Cc06_g03820, Cc08_g13100, Cc00_g10300, Cc00_g11860, Cc11_g09720, Cc07_g06810, Cc08_g17020, Cc00_g17190, Cc04_g09640, Cc00_g14490, Cc00_g11020, Cc06_g09460, Cc00_g31410, Cc11_g10260, Cc10_g09380, Cc00_g33760, Cc02_g07330, Cc02_g03270, Cc05_g11740, Cc04_g04570, Cc00_g29460, Cc06_g14360, Cc06_g17590,
Cc05_g09400, Cc06_g01400, Cc09_g02980, Cc09_g00160, Cc06_g19290, Cc09_g02580, Cc07_g04990, Cc00_g17030, Cc02_g25660, Cc00_g22530, Cc01_g04450, Cc06_g14730, Cc00_g03120, Cc07_g02460, Cc04_g06920, Cc03_g15840, Cc06_g14930, Cc06_g07820, Cc01_g06870, Cc08_g14150, Cc02_g38810, Cc03_g00410, Cc07_g13740, Cc09_g04090, Cc02_g02910,
Cc00_g04220, Cc10_g01900, Cc07_g17460, Cc02_g18740, Cc05_g14280, Cc02_g22060, Cc00_g19700, Cc08_g12640, Cc07_g16560, Cc08_g15160, Cc10_g13140, Cc07_g04970, Cc04_g00820, Cc00_g12230, Cc08_g16700, Cc02_g35260, Cc07_g03790, Cc07_g08520, Cc06_g08230, Cc00_g32050, Cc11_g05560, Cc02_g03110, Cc02_g31200, Cc02_g01780, Cc10_g03030,
Cc02_g15360, Cc08_g13970, Cc06_g13510, Cc09_g03830, Cc01_g07500, Cc06_g22950, Cc06_g13480, Cc11_g09200, Cc00_g23100, Cc01_g06800, Cc01_g00660, Cc06_g17650, Cc04_g09800, Cc03_g12670, Cc06_g19800, Cc04_g05860, Cc07_g06680, Cc05_g13520, Cc03_g09600, Cc01_g21160, Cc05_g07320, Cc11_g01720, Cc07_g12230, Cc01_g21650, Cc05_g14030,
Cc08_g00690, Cc06_g10210, Cc05_g01640, Cc02_g16910, Cc04_g04680, Cc07_g19040, Cc05_g08660, Cc03_g07020, Cc06_g15050, Cc03_g02400, Cc00_g28540, Cc06_g05100, Cc07_g16970, Cc08_g11560, Cc06_g15210, Cc01_g12020, Cc11_g11890, Cc01_g02310, Cc02_g08320, Cc07_g19510, Cc02_g31260, Cc05_g16070, Cc08_g08510, Cc01_g17290, Cc11_g13310,
Cc01_g21170, Cc07_g00750, Cc08_g12920, Cc10_g05080, Cc10_g15850, Cc08_g13030, Cc02_g35620, Cc02_g02630, Cc01_g06220, Cc00_g11610, Cc08_g09700, Cc09_g01550, Cc06_g05800, Cc04_g09150, Cc02_g08880, Cc00_g14140, Cc02_g22170, Cc02_g36910, Cc08_g10390, Cc06_g03720, Cc04_g08860, Cc07_g05890, Cc00_g01190, Cc02_g31240, Cc02_g18670,
Cc02_g28290, Cc05_g00840, Cc06_g04410, Cc07_g07380, Cc10_g13380, Cc02_g12110, Cc02_g08420, Cc06_g10960, Cc00_g05610, Cc07_g14990, Cc00_g02100, Cc02_g03240, Cc01_g21930, Cc01_g00650, Cc11_g14810, Cc06_g04400, Cc01_g15010, Cc00_g27790, Cc09_g02500, Cc10_g16180, Cc01_g03760, Cc06_g06650, Cc06_g13460, Cc11_g12090, Cc06_g08510,
Cc01_g17610, Cc10_g14900, Cc06_g11240, Cc10_g16390, Cc06_g19090, Cc07_g05340, Cc08_g05030, Cc11_g05950, Cc01_g08020, Cc00_g30010, Cc09_g04250, Cc04_g06900, Cc05_g12750, Cc01_g16190, Cc02_g01090, Cc03_g14090, Cc07_g18580, Cc06_g19190, Cc00_g35050, Cc09_g08780, Cc03_g15270, Cc08_g04770, Cc10_g14180, Cc02_g18360, Cc07_g06940,
Cc07_g20840, Cc02_g27400, Cc11_g00570, Cc00_g03380, Cc11_g09620, Cc07_g17750, Cc11_g03130, Cc00_g14370, Cc05_g10140, Cc03_g03720, Cc10_g04700, Cc11_g02570, Cc02_g20740, Cc09_g10470, Cc02_g35400, Cc09_g03100, Cc00_g13850, Cc06_g10380, Cc02_g36660, Cc11_g09540, Cc01_g18400, Cc08_g16740, Cc10_g03060, Cc06_g12840, Cc06_g19970,
Cc06_g07980, Cc05_g00610, Cc04_g16270, Cc07_g08480, Cc00_g09260, Cc10_g15940, Cc05_g00150, Cc08_g07050, Cc02_g34570, Cc11_g00470, Cc00_g22840, Cc11_g16440, Cc07_g01370, Cc01_g06230, Cc06_g20380, Cc07_g02580, Cc03_g02210, Cc04_g09770, Cc03_g01430, Cc04_g13640, Cc01_g17390, Cc07_g08790, Cc09_g04700, Cc07_g15970, Cc05_g09510,
Cc10_g06420, Cc07_g09140, Cc00_g30390, Cc07_g07490, Cc06_g02700, Cc08_g00940, Cc10_g02130, Cc09_g09780, Cc01_g13470, Cc02_g09720, Cc00_g07010, Cc02_g39970, Cc02_g30780, Cc02_g06010, Cc04_g13410, Cc07_g02760, Cc00_g02000, Cc11_g10650, Cc10_g09660, Cc11_g01870, Cc05_g15690, Cc01_g09960, Cc03_g09190, Cc04_g10740, Cc11_g05790,
Cc05_g04140, Cc04_g06570, Cc02_g35060, Cc07_g17070, Cc08_g12390, Cc04_g13540, Cc11_g13780, Cc03_g06310, Cc00_g34620, Cc06_g06500, Cc08_g03270, Cc11_g06330, Cc02_g04160, Cc03_g09110, Cc02_g04110, Cc11_g06610, Cc08_g13910, Cc03_g13370, Cc06_g14130, Cc04_g04350, Cc01_g15330, Cc11_g01360, Cc02_g23550, Cc06_g23510, Cc09_g00640,
Cc03_g12820, Cc06_g01600, Cc09_g03350, Cc04_g02630, Cc02_g02700, Cc06_g04520, Cc08_g16170, Cc10_g09520, Cc04_g07760, Cc08_g12260, Cc07_g00720, Cc03_g07330, Cc06_g09930, Cc00_g23620, Cc05_g12200, Cc06_g20260, Cc06_g20190, Cc08_g12670, Cc02_g08670, Cc01_g21120, Cc01_g01400, Cc11_g00700, Cc10_g04250, Cc02_g07350, Cc11_g17370,
Cc02_g31090, Cc07_g06150, Cc01_g16160, Cc07_g01970, Cc02_g37060, Cc03_g00170, Cc11_g12560, Cc02_g32060, Cc02_g13140, Cc04_g06520, Cc00_g29980, Cc06_g01510, Cc06_g04870, Cc05_g14490, Cc04_g10440, Cc00_g03660, Cc08_g01730, Cc08_g07500, Cc11_g15120, Cc03_g14350, Cc01_g15970, Cc08_g12940, Cc02_g06410, Cc10_g08060, Cc02_g09790,
Cc02_g32710, Cc06_g01720, Cc04_g02480, Cc04_g00580, Cc02_g23260, Cc07_g09160, Cc10_g01780, Cc10_g03200, Cc08_g13310, Cc06_g12160, Cc08_g13320, Cc05_g14670, Cc02_g00500, Cc03_g03120, Cc06_g23360, Cc07_g17470, Cc08_g13300, Cc10_g15280, Cc00_g27280, Cc04_g08020, Cc06_g05380, Cc11_g09710, Cc09_g10420, Cc01_g12180, Cc08_g17170,
Cc05_g05710, Cc07_g04120, Cc11_g14390, Cc11_g11330, Cc04_g16210, Cc01_g14950, Cc02_g07370, Cc10_g14920, Cc10_g02440, Cc10_g05290, Cc11_g11130, Cc10_g03420, Cc10_g03270, Cc04_g00530, Cc02_g14480, Cc01_g20440, Cc02_g14070, Cc11_g16870, Cc11_g07110, Cc09_g06220, Cc02_g15690, Cc03_g01630, Cc05_g12730, Cc03_g08190, Cc02_g34310,
Cc07_g01650, Cc02_g18380, Cc05_g15890, Cc02_g10580, Cc00_g02680, Cc06_g22480, Cc11_g06310, Cc03_g10110, Cc09_g07870, Cc07_g19880, Cc02_g34890, Cc06_g06230, Cc04_g06360, Cc09_g02540, Cc02_g29090, Cc05_g01670, Cc02_g09510, Cc02_g19130, Cc11_g16740, Cc07_g01290, Cc01_g21530, Cc07_g08660, Cc02_g37000, Cc03_g02900, Cc11_g00140,
Cc08_g15260, Cc10_g05310, Cc06_g04370, Cc10_g01700, Cc00_g05100, Cc02_g22360, Cc04_g02930, Cc00_g18670, Cc00_g17450, Cc09_g08640, Cc07_g04850, Cc06_g23200, Cc03_g02380, Cc06_g15090, Cc02_g02890, Cc05_g06000, Cc07_g19000, Cc03_g07440, Cc04_g02840, Cc08_g15190, Cc10_g14690, Cc02_g01730, Cc03_g07030, Cc02_g07830, Cc02_g10050,
Cc07_g08070, Cc01_g19300, Cc04_g05430, Cc04_g01830, Cc02_g39140, Cc11_g11400, Cc02_g39600, Cc08_g04380, Cc03_g03080, Cc02_g13420, Cc09_g10270, Cc01_g21020, Cc10_g08970, Cc01_g08200, Cc07_g00120, Cc06_g23780, Cc05_g05660, Cc02_g01790, Cc00_g24890, Cc11_g04970, Cc05_g13020, Cc02_g31540, Cc11_g07390, Cc04_g13000, Cc00_g26180,
Cc07_g20260, Cc01_g00060, Cc04_g09010, Cc03_g04720, Cc04_g01700, Cc06_g12200, Cc07_g14660, Cc04_g07540, Cc02_g29990, Cc10_g12550, Cc10_g10280, Cc01_g00860, Cc10_g04710, Cc10_g04650, Cc02_g18850, Cc04_g06700, Cc09_g04000, Cc07_g18820, Cc11_g10220, Cc03_g06230, Cc08_g11330, Cc03_g11690, Cc04_g08610, Cc06_g12230, Cc08_g03560,
Cc07_g13450, Cc06_g08720, Cc04_g15780, Cc02_g00330, Cc07_g03420, Cc11_g02040, Cc10_g05380, Cc10_g01290, Cc07_g07290, Cc08_g12320, Cc00_g13720, Cc10_g11980, Cc02_g26620, Cc05_g07280, Cc08_g11780, Cc01_g21810, Cc00_g10750, Cc08_g01670, Cc10_g00780, Cc11_g11670, Cc03_g03870, Cc02_g34910, Cc05_g05980, Cc06_g19980, Cc08_g04270,
Cc10_g03970, Cc03_g02840, Cc05_g15460, Cc10_g06720, Cc02_g13290, Cc00_g12770, Cc07_g17110, Cc05_g06830, Cc00_g02920, Cc04_g12200, Cc01_g17200, Cc01_g09470, Cc01_g15460, Cc03_g07460, Cc09_g08400, Cc02_g39610, Cc07_g01410, Cc11_g05260, Cc00_g04370, Cc01_g21830, Cc01_g09700, Cc01_g13050, Cc10_g07950, Cc10_g04060, Cc02_g05110,
Cc07_g04830, Cc00_g12440, Cc00_g18500, Cc10_g04030, Cc08_g10130, Cc06_g03930, Cc00_g07070, Cc01_g04840, Cc11_g15060, Cc00_g12420, Cc01_g17990, Cc00_g22690, Cc10_g00980, Cc00_g13600, Cc00_g01050, Cc06_g12170, Cc05_g04630, Cc00_g31810, Cc10_g07660, Cc10_g12870, Cc01_g05610, Cc06_g09970, Cc04_g02920, Cc02_g19020, Cc08_g06890,
Cc07_g19390, Cc00_g18300, Cc06_g01070, Cc02_g08620, Cc00_g30170, Cc06_g12300, Cc07_g17140, Cc00_g16160, Cc05_g11040, Cc07_g17090, Cc11_g12470, Cc02_g34180, Cc05_g01080, Cc07_g05640, Cc00_g00400, Cc01_g04060, Cc10_g04120, Cc06_g19060, Cc02_g22100, Cc10_g03250, Cc05_g08620, Cc10_g00120, Cc00_g04260, Cc10_g02900, Cc01_g04350,
Cc01_g21080, Cc05_g16470, Cc02_g02240, Cc08_g16530, Cc03_g12910, Cc08_g02160, Cc09_g09940, Cc07_g11700, Cc07_g03170, Cc11_g15250, Cc07_g01920, Cc05_g08460, Cc02_g29940, Cc10_g01650, Cc00_g08730, Cc10_g04620, Cc02_g23580, Cc09_g04400, Cc04_g13740, Cc00_g15580, Cc02_g30040, Cc01_g13460, Cc03_g13890, Cc03_g05080, Cc02_g29050,
Cc06_g18720, Cc06_g23520, Cc00_g06700, Cc06_g05020, Cc02_g16590, Cc04_g03170, Cc02_g01180, Cc03_g07180, Cc09_g02250, Cc06_g16440, Cc11_g08240, Cc02_g07100, Cc10_g03690, Cc00_g13330, Cc03_g02950, Cc07_g09290, Cc03_g00290, Cc01_g15430, Cc07_g05510, Cc03_g02100, Cc08_g06920, Cc00_g24600, Cc10_g11290, Cc02_g28800, Cc02_g16130,
Cc08_g14940, Cc02_g38970, Cc10_g15230, Cc10_g02720, Cc02_g35740, Cc06_g11120, Cc01_g11360, Cc11_g08530, Cc11_g17100, Cc08_g06930, Cc06_g06510, Cc11_g09230, Cc05_g13970, Cc00_g15250, Cc09_g03330, Cc03_g03620, Cc05_g02050, Cc04_g10610, Cc06_g12250, Cc03_g15300, Cc01_g10850, Cc05_g06280, Cc11_g10110, Cc04_g09850, Cc01_g09710,
Cc08_g03290, Cc06_g01620, Cc04_g15740, Cc02_g11270, Cc06_g18470, Cc11_g16170, Cc09_g07250, Cc01_g07660, Cc00_g31150, Cc11_g10230, Cc10_g12180, Cc04_g12080, Cc01_g14190, Cc07_g08550, Cc08_g13750, Cc07_g00310, Cc04_g16140, Cc00_g18760, Cc08_g13530, Cc02_g21730, Cc03_g07190, Cc10_g01100, Cc00_g01090, Cc02_g32350, Cc00_g16780,
Cc05_g10490, Cc02_g08750, Cc02_g10600, Cc09_g04460, Cc03_g00920, Cc11_g15560, Cc02_g27890, Cc10_g09110, Cc07_g07870, Cc02_g20470, Cc11_g15650, Cc01_g11440, Cc10_g07930, Cc00_g14110, Cc02_g00080, Cc05_g11060, Cc07_g12640, Cc05_g11420, Cc07_g18430, Cc11_g15790, Cc08_g12870, Cc04_g14960, Cc06_g09240, Cc02_g23590, Cc03_g01920,
Cc09_g06820, Cc03_g03240, Cc00_g15080, Cc02_g24180, Cc10_g02210, Cc07_g14820, Cc04_g15160, Cc08_g00920, Cc01_g16140, Cc04_g15770, Cc06_g16730, Cc01_g15260, Cc07_g18010, Cc09_g09320, Cc01_g11580, Cc10_g02290, Cc06_g07650, Cc04_g13970, Cc04_g16160, Cc00_g33170, Cc07_g01990, Cc00_g13310, Cc11_g10700, Cc02_g14640, Cc02_g37270,
Cc02_g19860, Cc02_g31420, Cc04_g13720, Cc00_g24590, Cc02_g03530, Cc10_g00620, Cc02_g05800, Cc07_g12100, Cc02_g07020, Cc06_g01700, Cc03_g13830, Cc00_g35310, Cc01_g07840, Cc05_g13070, Cc01_g15410, Cc04_g05920, Cc07_g11500, Cc10_g00560, Cc11_g06110, Cc06_g07560, Cc07_g04460, Cc02_g20450, Cc01_g01030, Cc04_g09790, Cc11_g05880,
Cc02_g28730, Cc10_g09980, Cc02_g04100, Cc06_g14970, Cc03_g14950, Cc00_g04090, Cc02_g04140, Cc08_g14950, Cc10_g04870, Cc02_g02770, Cc03_g14970, Cc10_g11140, Cc02_g29720, Cc05_g14550, Cc07_g15830, Cc02_g33260, Cc00_g08140, Cc09_g03460, Cc11_g15290, Cc09_g03870, Cc09_g01630, Cc06_g00070, Cc04_g03570, Cc02_g31640, Cc08_g16490,
Cc08_g10520, Cc00_g19220, Cc08_g14650, Cc00_g29730, Cc03_g15260, Cc04_g02340, Cc08_g08590, Cc11_g16720, Cc00_g27540, Cc06_g08970, Cc04_g04810, Cc04_g04130, Cc10_g05040, Cc06_g00730, Cc10_g04770, Cc04_g13170, Cc10_g02310, Cc02_g09110, Cc07_g19500, Cc01_g14260, Cc05_g02090, Cc03_g16270, Cc01_g09460, Cc10_g14720, Cc02_g21740,
Cc07_g03710, Cc02_g26690, Cc10_g10780, Cc03_g07010, Cc09_g10220, Cc05_g04300, Cc10_g09590, Cc00_g32770, Cc02_g05220, Cc04_g13320, Cc01_g16710, Cc03_g00270, Cc01_g21950, Cc04_g16340, Cc10_g15010, Cc00_g03600, Cc02_g35460, Cc00_g15280, Cc01_g07430, Cc00_g00890, Cc07_g04920, Cc02_g22860, Cc08_g09850, Cc07_g17050, Cc06_g05890,
Cc10_g11900, Cc06_g11670, Cc11_g16310, Cc07_g07650, Cc00_g04150, Cc02_g21830, Cc10_g14610, Cc04_g12440, Cc00_g35990, Cc07_g05690, Cc09_g08120, Cc11_g11210, Cc11_g15970, Cc05_g03270, Cc04_g06020, Cc00_g00880, Cc10_g13520, Cc09_g06690, Cc10_g11790, Cc07_g18590, Cc07_g13530, Cc05_g13930, Cc02_g19990, Cc01_g07770, Cc09_g05500,
Cc04_g15930, Cc11_g14860, Cc11_g10330, Cc05_g11780, Cc01_g15060, Cc11_g12350, Cc07_g05450, Cc06_g06740, Cc02_g03910, Cc07_g19440, Cc00_g05810, Cc09_g05130, Cc09_g04320, Cc01_g17510, Cc06_g10270, Cc04_g14980, Cc06_g09410, Cc00_g26500, Cc07_g00210, Cc10_g14980, Cc00_g32020, Cc05_g01970, Cc07_g12620, Cc06_g13970, Cc09_g03910,
Cc02_g02350, Cc11_g09480, Cc02_g29120, Cc07_g18220, Cc08_g03540, Cc06_g01250, Cc02_g03890, Cc06_g18410, Cc02_g37510, Cc05_g15630, Cc08_g05140, Cc00_g20900, Cc07_g10490, Cc07_g21260, Cc02_g25230, Cc03_g13140, Cc06_g23210, Cc00_g33660, Cc02_g29010, Cc10_g13370, Cc07_g00950, Cc05_g16310, Cc00_g11120, Cc00_g35330, Cc03_g01070,
Cc11_g15640, Cc01_g10010, Cc06_g04100, Cc04_g06080, Cc04_g11930, Cc00_g20990, Cc11_g14310, Cc02_g04950, Cc00_g05420, Cc07_g00280, Cc11_g00610, Cc05_g13550, Cc07_g13010, Cc01_g04730, Cc05_g06460, Cc00_g15830, Cc02_g01830, Cc04_g03340, Cc08_g13250, Cc06_g01370, Cc00_g06250, Cc10_g07000, Cc09_g08240, Cc04_g07820, Cc00_g02080,
Cc06_g16250, Cc01_g10870, Cc02_g18250, Cc02_g09560, Cc06_g09820, Cc00_g05390, Cc02_g01560, Cc02_g15840, Cc09_g09580, Cc06_g23410, Cc02_g06030, Cc00_g31540, Cc02_g06770, Cc06_g00970, Cc02_g06000, Cc05_g12490, Cc04_g16440, Cc05_g07140, Cc01_g07860, Cc00_g14620, Cc10_g03590, Cc03_g08630, Cc00_g12960, Cc01_g10520, Cc06_g18580,
Cc06_g07040, Cc05_g03690, Cc10_g09750, Cc01_g09400, Cc02_g20660, Cc00_g34290, Cc06_g15230, Cc05_g12320, Cc00_g26030, Cc07_g16810, Cc02_g32220, Cc06_g17260, Cc09_g09500, Cc01_g13030, Cc11_g07270, Cc02_g01990, Cc01_g13510, Cc07_g10720, Cc04_g09490, Cc07_g18080, Cc11_g15150, Cc07_g16770, Cc01_g18540, Cc10_g12960, Cc11_g12800,
Cc03_g11840, Cc00_g26800, Cc01_g20980, Cc00_g09750, Cc06_g00480, Cc00_g10970, Cc02_g22780, Cc03_g09270, Cc08_g03530, Cc03_g16220, Cc08_g12050, Cc10_g00770, Cc08_g12720, Cc08_g09400, Cc06_g12750, Cc06_g02020, Cc10_g04610, Cc02_g02940, Cc02_g24500, Cc06_g06100, Cc05_g03460, Cc00_g17350, Cc05_g16290, Cc09_g01900, Cc02_g10320,
Cc01_g06150, Cc02_g15550, Cc01_g13260, Cc07_g12030, Cc01_g12970, Cc10_g16080, Cc06_g06920, Cc02_g28620, Cc02_g20600, Cc08_g01680, Cc02_g12450, Cc08_g06340, Cc02_g21370, Cc01_g03100, Cc01_g13670, Cc00_g12860, Cc05_g01500, Cc07_g18770, Cc01_g09780, Cc02_g27100, Cc08_g16330, Cc09_g05370, Cc04_g10380, Cc08_g15180, Cc07_g07910,
Cc05_g03630, Cc02_g37190, Cc03_g02730, Cc02_g38930, Cc07_g12080, Cc07_g16550, Cc07_g12260, Cc01_g16360, Cc02_g02520, Cc06_g13900, Cc11_g12200, Cc00_g14930, Cc00_g28130, Cc08_g00570, Cc06_g10970, Cc11_g06250, Cc06_g11470, Cc10_g05060, Cc10_g14960, Cc08_g03460, Cc00_g08610, Cc08_g03000, Cc03_g00480, Cc00_g07130, Cc08_g14130,
Cc05_g08610, Cc04_g11270, Cc11_g11350, Cc09_g01010, Cc08_g04630, Cc06_g05140, Cc06_g13250, Cc07_g04740, Cc06_g10600, Cc07_g16520, Cc01_g07040, Cc07_g14560, Cc02_g22900, Cc00_g22830, Cc02_g38740, Cc07_g11240, Cc07_g06060, Cc09_g04260, Cc10_g11800, Cc04_g10330, Cc06_g02980, Cc11_g08260, Cc10_g12710, Cc06_g12520, Cc02_g15540,
Cc06_g09870, Cc00_g16880, Cc02_g24060, Cc11_g16580, Cc11_g09350, Cc01_g16770, Cc07_g14870, Cc02_g05190, Cc06_g21920, Cc11_g16390, Cc02_g18720, Cc02_g22940, Cc02_g35750, Cc11_g09330, Cc06_g23610, Cc03_g06370, Cc03_g01210, Cc02_g07240, Cc03_g03180, Cc02_g20770, Cc04_g11830, Cc00_g03370, Cc09_g04680, Cc05_g07490, Cc11_g00260,
Cc07_g01740, Cc10_g12230, Cc04_g01470, Cc08_g03810, Cc10_g00020, Cc05_g08400, Cc02_g13890, Cc11_g16100, Cc07_g07520, Cc09_g09590, Cc00_g14800, Cc04_g14320, Cc01_g04000, Cc10_g11540, Cc00_g34330, Cc02_g23600, Cc10_g12170, Cc06_g22790, Cc08_g15080, Cc04_g06710, Cc10_g01910, Cc06_g22670, Cc03_g02610, Cc04_g04580, Cc06_g10550,
Cc01_g01480, Cc02_g12960, Cc01_g17270, Cc05_g01780, Cc02_g26270, Cc08_g03360, Cc04_g15050, Cc03_g14550, Cc09_g01420, Cc06_g15480, Cc01_g11420, Cc07_g01310, Cc04_g05030, Cc02_g38180, Cc05_g03360, Cc07_g05520, Cc06_g23730, Cc07_g12360, Cc01_g17950, Cc06_g08460, Cc04_g12550, Cc04_g09460, Cc01_g21440, Cc08_g12220, Cc09_g01890,
Cc05_g13080, Cc10_g15950, Cc02_g26430, Cc03_g08900, Cc07_g01850, Cc00_g06060, Cc08_g01340, Cc00_g18590, Cc07_g16820, Cc04_g02000, Cc00_g13340, Cc09_g05110, Cc02_g05510, Cc02_g17950, Cc10_g01690, Cc01_g07140, Cc00_g29050, Cc06_g06340, Cc10_g03100, Cc04_g05870, Cc00_g34510, Cc00_g03960, Cc03_g00950, Cc04_g01970, Cc10_g02840,
Cc04_g01400, Cc02_g20650, Cc05_g02870, Cc05_g16180, Cc02_g11310, Cc08_g03230, Cc00_g27750, Cc04_g07460, Cc02_g35990, Cc01_g20150, Cc08_g09790, Cc06_g16810, Cc06_g10590, Cc10_g09570, Cc10_g15910, Cc04_g15360, Cc07_g20780, Cc08_g04740, Cc07_g09780, Cc08_g07270, Cc04_g11330, Cc06_g07170, Cc02_g08710, Cc03_g01690, Cc07_g09430,
Cc08_g12710, Cc03_g15890, Cc10_g01520, Cc10_g00890, Cc01_g16110, Cc00_g25730, Cc06_g10940, Cc02_g11440, Cc08_g15070, Cc00_g00420, Cc02_g23110, Cc10_g04160, Cc04_g06500, Cc08_g14260, Cc07_g04150, Cc01_g08770, Cc07_g08060, Cc07_g09850, Cc05_g00440, Cc05_g06980, Cc04_g06140, Cc02_g03820, Cc10_g05300, Cc00_g32030, Cc04_g13250,
Cc01_g18410, Cc00_g31500, Cc08_g04860, Cc05_g14070, Cc01_g21720, Cc06_g04180, Cc05_g09730, Cc01_g12340, Cc02_g31050, Cc06_g14170, Cc08_g08820, Cc09_g00440, Cc02_g17930, Cc10_g01470, Cc10_g04630, Cc11_g05320, Cc09_g08100, Cc02_g19820, Cc00_g07140, Cc06_g15720, Cc07_g09510, Cc04_g14340, Cc02_g27050, Cc01_g18780, Cc01_g10430,
Cc02_g22990, Cc11_g01110, Cc05_g15990, Cc04_g14700, Cc06_g00860, Cc11_g05650, Cc07_g17970, Cc00_g22210, Cc04_g12130, Cc08_g13640, Cc00_g19230, Cc05_g08250, Cc04_g03950, Cc08_g03010, Cc07_g19890, Cc06_g15580, Cc02_g27860, Cc08_g12730, Cc01_g13660, Cc00_g05640, Cc00_g05530, Cc01_g18960, Cc02_g01610, Cc03_g09200, Cc07_g08280,
Cc11_g07560, Cc08_g03160, Cc02_g08070, Cc06_g07520, Cc08_g14730, Cc06_g01930, Cc00_g18020, Cc08_g06160, Cc07_g10240, Cc07_g03400, Cc00_g15680, Cc02_g01390, Cc11_g14340, Cc02_g38230, Cc02_g07130, Cc01_g11410, Cc10_g03090, Cc02_g34860, Cc03_g12090, Cc02_g36800, Cc06_g01130, Cc09_g10870, Cc02_g12510, Cc03_g11970, Cc05_g15680,
Cc07_g15630, Cc00_g17010, Cc06_g09580, Cc11_g12290, Cc03_g14320, Cc02_g19170, Cc11_g09210, Cc04_g16290, Cc00_g04280, Cc02_g08870, Cc01_g13060, Cc02_g06320, Cc00_g17630, Cc02_g09190, Cc02_g21790, Cc01_g19960, Cc08_g11580, Cc05_g14100, Cc05_g10340, Cc02_g04320, Cc11_g10210, Cc08_g03040, Cc03_g00640, Cc02_g35170, Cc08_g13920,
Cc02_g13700, Cc05_g00860, Cc06_g05540, Cc07_g20710, Cc03_g07110, Cc02_g12700, Cc04_g07630, Cc05_g08840, Cc11_g11550, Cc08_g07670, Cc07_g05680, Cc07_g09000, Cc02_g04490, Cc05_g04220, Cc05_g00500, Cc06_g12100, Cc07_g08730, Cc06_g08080, Cc07_g08530, Cc05_g04360, Cc10_g06390, Cc10_g05270, Cc07_g08180, Cc06_g11040, Cc08_g03070,
Cc02_g28890, Cc10_g04370, Cc09_g00370, Cc00_g07560, Cc01_g13680, Cc07_g14070, Cc07_g17160, Cc10_g06220, Cc01_g14460, Cc07_g17770, Cc03_g12150, Cc09_g10480, Cc05_g12230, Cc01_g05600, Cc03_g00440, Cc05_g15530, Cc02_g22390, Cc10_g12380, Cc11_g01010, Cc01_g03340, Cc00_g09090, Cc10_g13200, Cc00_g27990, Cc04_g00130, Cc03_g13080,
Cc06_g17090, Cc00_g07320, Cc08_g17120, Cc00_g29060, Cc01_g12840, Cc01_g20920, Cc06_g09360, Cc07_g12770, Cc01_g14640, Cc03_g11640, Cc05_g05050, Cc09_g00090, Cc07_g04000, Cc01_g04460, Cc06_g08730, Cc10_g08190, Cc11_g09900, Cc01_g11690, Cc00_g02480, Cc11_g13280, Cc06_g15730, Cc06_g12310, Cc00_g04410, Cc07_g09250, Cc09_g05440,
Cc00_g09900, Cc06_g01660, Cc07_g17830, Cc00_g21550, Cc00_g20800, Cc06_g03760, Cc00_g18290, Cc04_g09400, Cc07_g05170, Cc09_g07940, Cc02_g20410, Cc03_g15620, Cc02_g09980, Cc06_g19310, Cc03_g00430, Cc09_g06060, Cc01_g17110, Cc00_g05870, Cc04_g10300, Cc02_g11680, Cc07_g02490, Cc10_g07490, Cc07_g20510, Cc00_g29280, Cc00_g07880,
Cc01_g09910, Cc01_g19480, Cc02_g29700, Cc02_g20820, Cc07_g05040, Cc11_g10720, Cc10_g07630, Cc01_g16840, Cc09_g00860, Cc05_g12090, Cc09_g09260, Cc10_g16460, Cc08_g09250, Cc05_g00880, Cc05_g00620, Cc00_g09440, Cc05_g04240, Cc02_g00340, Cc08_g16260, Cc06_g01340, Cc02_g03490, Cc02_g36960, Cc03_g08520, Cc02_g13640, Cc04_g07950,
Cc06_g06200, Cc04_g04740, Cc10_g16220, Cc04_g00080, Cc07_g07840, Cc01_g13950, Cc10_g10640, Cc05_g16100, Cc11_g03450, Cc03_g09790, Cc03_g05290, Cc00_g33500, Cc06_g23220, Cc02_g21210, Cc06_g23280, Cc01_g12210, Cc08_g16040, Cc05_g02950, Cc02_g26190, Cc02_g16200, Cc06_g05750, Cc00_g09300, Cc07_g08600, Cc05_g12800, Cc07_g04980,
Cc00_g07480, Cc11_g01670, Cc05_g06770, Cc11_g07060, Cc00_g21860, Cc06_g15690, Cc01_g11170, Cc00_g29000, Cc06_g06990, Cc10_g07700, Cc04_g08550, Cc07_g10350, Cc08_g09880, Cc02_g06970, Cc03_g12330, Cc02_g14330, Cc04_g11350, Cc07_g00390, Cc02_g08590, Cc00_g27850, Cc08_g03740, Cc02_g19190, Cc01_g19400, Cc06_g06590, Cc01_g08550,
Cc00_g01570, Cc02_g16070, Cc02_g18470, Cc05_g07810, Cc10_g07910, Cc04_g08140, Cc06_g14820, Cc01_g01920, Cc01_g14120, Cc10_g07380, Cc05_g15190, Cc02_g15710, Cc04_g15560, Cc02_g09950, Cc06_g17060, Cc02_g21540, Cc01_g04070, Cc09_g06010, Cc01_g12940, Cc03_g01340, Cc08_g07320, Cc00_g19830, Cc04_g15320, Cc10_g12100, Cc07_g08350,
Cc04_g11250, Cc00_g20440, Cc02_g38330, Cc04_g12520, Cc02_g29660, Cc07_g16120, Cc07_g05400, Cc02_g37830, Cc00_g21170, Cc11_g10240, Cc06_g18980, Cc01_g08130, Cc00_g29160, Cc00_g24680, Cc01_g13480, Cc08_g12960, Cc01_g11100, Cc07_g12860, Cc04_g03730, Cc06_g14500, Cc04_g03030, Cc04_g08040, Cc00_g15890, Cc06_g09760, Cc08_g16590,
Cc04_g13240, Cc07_g15520, Cc08_g04620, Cc02_g20530, Cc07_g16370, Cc05_g06270, Cc11_g14460, Cc06_g19920, Cc02_g01140, Cc07_g05930, Cc01_g08070, Cc05_g01390, Cc10_g01620, Cc02_g23800, Cc04_g15380, Cc07_g03080, Cc04_g16660, Cc05_g13580, Cc06_g15560, Cc06_g03910, Cc02_g31770, Cc02_g36360, Cc02_g17160, Cc02_g12400, Cc08_g10400,
Cc02_g04970, Cc02_g39670, Cc09_g08130, Cc05_g15230, Cc01_g16270, Cc06_g03690, Cc02_g17650, Cc07_g02620, Cc11_g14960, Cc00_g11490, Cc09_g08090, Cc10_g15780, Cc00_g11760, Cc07_g00330, Cc07_g19330, Cc02_g19030, Cc00_g02180, Cc04_g01560, Cc00_g02450, Cc05_g00450, Cc05_g14510, Cc07_g19920, Cc11_g04960, Cc10_g02980, Cc05_g09580,
Cc02_g05810, Cc07_g10300, Cc05_g07040, Cc00_g32160, Cc11_g11390, Cc08_g15560, Cc07_g14850, Cc10_g00200, Cc11_g06260, Cc07_g10650, Cc05_g07400, Cc07_g02220, Cc02_g08690, Cc07_g06160, Cc00_g08070, Cc06_g07930, Cc06_g07410, Cc06_g21770, Cc05_g04160, Cc00_g11470, Cc00_g07240, Cc01_g13120, Cc07_g02150, Cc01_g18230, Cc06_g08760,
Cc02_g08440, Cc03_g15590, Cc08_g09330, Cc05_g00130, Cc01_g11700, Cc03_g14810, Cc00_g17120, Cc02_g04980, Cc05_g04880, Cc00_g23660, Cc03_g07240, Cc04_g15850, Cc07_g02680, Cc02_g32770, Cc04_g01870, Cc08_g01690, Cc03_g08550, Cc00_g28100, Cc01_g07120, Cc04_g07240, Cc08_g01240, Cc09_g01650, Cc06_g03170, Cc10_g01120, Cc11_g04950,
Cc03_g10660, Cc01_g19770, Cc02_g14530, Cc09_g07690, Cc01_g19510, Cc11_g09600, Cc01_g19100, Cc10_g16320, Cc01_g17840, Cc00_g17870, Cc11_g01510, Cc01_g17980, Cc11_g01380, Cc10_g08650, Cc09_g09400, Cc10_g04470, Cc02_g07470, Cc02_g30560, Cc09_g00620, Cc08_g02080, Cc06_g08990, Cc07_g06710, Cc02_g36580, Cc04_g04330, Cc04_g14220,
Cc05_g05270, Cc06_g12830, Cc07_g08100, Cc06_g00420, Cc00_g28810, Cc10_g10300, Cc08_g15450, Cc11_g08890, Cc02_g17880, Cc05_g15590, Cc11_g03700, Cc02_g07110, Cc00_g17270, Cc00_g08120, Cc00_g32340, Cc02_g19000, Cc02_g24910, Cc06_g18520, Cc08_g01390, Cc04_g09780, Cc07_g12430, Cc05_g13570, Cc01_g07640, Cc08_g01220, Cc02_g32010,
Cc06_g06950, Cc09_g03010, Cc10_g00010, Cc11_g01190, Cc08_g15310, Cc06_g16840, Cc01_g14420, Cc02_g14400, Cc05_g13160, Cc02_g10130, Cc02_g11200, Cc04_g01680, Cc04_g05220, Cc01_g21030, Cc10_g07170, Cc06_g17600, Cc02_g22110, Cc02_g01940, Cc02_g37090, Cc07_g06220, Cc08_g11170, Cc01_g17180, Cc09_g03560, Cc06_g00930, Cc06_g08320
